A KEGG organism pathway
Organism: Coriobacterium glomerans (Prokaryotes > Bacteria > Actinomycetota > Coriobacterium)
Genes are placed on KEGG's reference pathway by orthology. The organism may not use every step.
Only part of this genome's gene assignments is listed here.

## Reactions
(S)-3-Hydroxybutanoyl-CoA => Acetoacetyl-CoA. (S)-3-Hydroxybutanoyl-CoA + NADP+ <=> Acetoacetyl-CoA + NADPH + H+ (R01976, EC 1.1.1.157). Catalysed by 3-hydroxybutyryl-CoA dehydrogenase: Corgl_0593.

Name of this pathway: Benzoate degradation - Coriobacterium glomerans
KEGG pathway cgo00362
Class: Metabolism > Xenobiotics biodegradation and metabolism
